Organism: Syncephalis pseudoplumigaleata. Proteins placed by automatic annotation (unreviewed entries).

Sub-pathway: L-glutamate from 2-oxoglutarate and L-glutamine (NAD(+) route)
Step 1 of 1: glutamate synthase (NADH) (EC 1.4.1.14). Genes: SYNPS1DRAFT_27056 (A0A4P9Z400)
  2 L-glutamate + NAD(+) = L-glutamine + 2-oxoglutarate + NADH + H(+) [RHEA:13753]

Pathway: L-glutamate biosynthesis via GLT pathway (amino-acid biosynthesis) in Syncephalis pseudoplumigaleata.
